Mycolic acid biosynthesis in Nocardioides soli

Class: Lipid metabolism. Proteins placed by automatic annotation (unreviewed entries).

Member: enoyl-[acyl-carrier-protein] reductase (NADH) (EC 1.3.1.9). Genes: FHU40_004503 (A0A7W4VZH5)
  a 2,3-saturated acyl-[ACP] + NAD(+) = a (2E)-enoyl-[ACP] + NADH + H(+) [RHEA:10240]
